secondary metabolism > isoprenoids > non-mevalonate pathway
Eucalyptus grandis, MapMan bin assignment (MapMan 3, Phytozome 201)

Identifier: 16.1.1.1012
Parent bin: secondary metabolism > isoprenoids > non-mevalonate pathway

Genes assigned to this bin (1):
- beta-damascenone
